Organism: Senegalia massiliensis. Proteins placed by automatic annotation (unreviewed entries).

Sub-pathway: 5-phospho-alpha-D-ribose 1-diphosphate from D-ribose 5-phosphate (route I)
Step 1 of 1: ribose-phosphate diphosphokinase (EC 2.7.6.1). Genes: prs (D3Z33_11515, A0A845R1S0)
  D-ribose 5-phosphate + ATP = 5-phospho-alpha-D-ribose 1-diphosphate + AMP + H(+) [RHEA:15609]

Pathway: 5-phospho-alpha-D-ribose 1-diphosphate biosynthesis (metabolic intermediate biosynthesis) in Senegalia massiliensis.
